methyl tert-butyl ether degradation in Laminaria digitata
Subsystem of phaeogem Laminaria digitata MALE, a genome-scale metabolic model of Laminaria digitata. It holds 4 reactions and 72 genes.

reaction | equation | compartment | EC | gene rule | PMID
acetyl-CoA C-acetyltransferase | 2 acetyl-CoA <-> acetoacetyl-CoA + coenzyme A | cytosol | - | (L_digitata_M_contig122043_1_1 and L_digitata_M_contig3216_8_1 and L_digitata_M_contig114451_1_1 and L_digitata_M_contig105625_1_1 and L_digitata_M_contig7837_1_1) or (L_digitata_M_contig4002_4_1) or (L_digitata_M_contig42538_1_1 and L_digitata_M_contig68791_1_1 and L_digitata_M_contig76223_1_1 and L_digitata_M_contig68954_2_1) or (L_digitata_M_contig1017_1_1) or (L_digitata_M_contig68954_2_1) or (L_digitata_M_contig122043_1_1 and L_digitata_M_contig3216_8_1 and L_digitata_M_contig114451_1_1 and L_digitata_M_contig105625_1_1 and L_digitata_M_contig7837_1_1 and L_digitata_M_contig72011_1_1) or (L_digitata_M_contig70677_1_1 and L_digitata_M_contig52275_1_1 and L_digitata_M_contig4002_4_1) or (L_digitata_M_contig30249_1_1 and L_digitata_M_contig101100_1_1 and L_digitata_M_contig48603_1_1) or (L_digitata_M_contig144441_1_1 and L_digitata_M_contig144417_1_1 and L_digitata_M_contig48041_1_1) or (L_digitata_M_contig30249_1_1 and L_digitata_M_contig101100_1_1) or (L_digitata_M_contig3216_8_1) or (L_digitata_M_contig72011_1_1) or (L_digitata_M_contig20844_1_1) or (L_digitata_M_contig122854_1_1) or (L_digitata_M_contig126583_1_1 and L_digitata_M_contig103848_1_1 and L_digitata_M_contig136542_1_1 and L_digitata_M_contig126040_1_1 and L_digitata_M_contig88566_1_1 and L_digitata_M_contig142199_1_1) or (L_digitata_M_contig115545_1_1 and L_digitata_M_contig137353_1_1) or (L_digitata_M_contig30249_2_1 and L_digitata_M_contig22025_2_1 and L_digitata_M_contig122854_1_1) or (L_digitata_M_contig101100_1_1) or (L_digitata_M_contig22025_2_1 and L_digitata_M_contig123222_1_1 and L_digitata_M_contig122854_1_1 and L_digitata_M_contig30249_2_1 and L_digitata_M_contig115545_1_1 and L_digitata_M_contig137353_1_1 and L_digitata_M_contig96531_1_1) or (L_digitata_M_contig123222_1_1) or (L_digitata_M_contig119066_1_1) or (L_digitata_M_contig48603_1_1) or (L_digitata_M_contig96531_1_1) or (L_digitata_M_contig136550_1_1) or (L_digitata_M_contig51934_1_1) or (L_digitata_M_contig52651_1_1) or (L_digitata_M_contig80737_2_1) or (L_digitata_M_contig76290_2_1) or (L_digitata_M_contig30249_1_1) or (L_digitata_M_contig57459_2_1) or (L_digitata_M_contig105625_1_1 and L_digitata_M_contig122043_1_1 and L_digitata_M_contig114451_1_1) or (L_digitata_M_contig42538_1_1) or (L_digitata_M_contig139895_1_1) or (L_digitata_M_contig152143_1_1) or (L_digitata_M_contig152659_2_1) or (L_digitata_M_contig95571_1_1) or (L_digitata_M_contig117954_2_1) or (L_digitata_M_contig78691_1_1) | -
3-hydroxyacyl-CoA dehydrogenase | (S)-3-hydroxybutanoyl-CoA + NAD+ <-> acetoacetyl-CoA + NADH + H+ | cytosol | - | (L_digitata_M_contig122854_1_1) or (L_digitata_M_contig2174_1_1) or (L_digitata_M_contig131191_1_1) or (L_digitata_M_contig33861_1_1) or (L_digitata_M_contig110448_1_1) or (L_digitata_M_contig142025_1_1) or (L_digitata_M_contig81501_1_1) or (L_digitata_M_contig99534_1_1) or (L_digitata_M_contig111310_2_1 and L_digitata_M_contig45298_2_1 and L_digitata_M_contig145626_1_1) or (L_digitata_M_contig68954_2_1) or (L_digitata_M_contig122043_1_1 and L_digitata_M_contig3216_8_1 and L_digitata_M_contig114451_1_1 and L_digitata_M_contig105625_1_1 and L_digitata_M_contig7837_1_1 and L_digitata_M_contig72011_1_1) or (L_digitata_M_contig8633_1_2) or (L_digitata_M_contig122043_1_1 and L_digitata_M_contig3216_8_1 and L_digitata_M_contig114451_1_1 and L_digitata_M_contig105625_1_1 and L_digitata_M_contig7837_1_1) or (L_digitata_M_contig3245_1_1) or (L_digitata_M_contig18250_1_1) or (L_digitata_M_contig2576_1_1) or (L_digitata_M_contig70377_1_1 and L_digitata_M_contig21824_1_1) or (L_digitata_M_contig42538_1_1 and L_digitata_M_contig68791_1_1 and L_digitata_M_contig76223_1_1 and L_digitata_M_contig68954_2_1) or (L_digitata_M_contig105625_1_1 and L_digitata_M_contig122043_1_1 and L_digitata_M_contig114451_1_1) or (L_digitata_M_contig42538_1_1) or (L_digitata_M_contig3216_8_1) or (L_digitata_M_contig72011_1_1) or (L_digitata_M_contig45298_2_1 and L_digitata_M_contig33861_1_1 and L_digitata_M_contig131191_1_1 and L_digitata_M_contig145626_1_1 and L_digitata_M_contig111310_2_1) or (L_digitata_M_contig70377_1_1 and L_digitata_M_contig21824_1_1 and L_digitata_M_contig136765_1_1 and L_digitata_M_contig3245_1_1 and L_digitata_M_contig56256_1_1) or (L_digitata_M_contig111310_2_1 and L_digitata_M_contig45298_2_1 and L_digitata_M_contig131191_1_1 and L_digitata_M_contig145626_1_1) or (L_digitata_M_contig56256_1_1) or (L_digitata_M_contig37386_1_1) or (L_digitata_M_contig136550_1_1) or (L_digitata_M_contig106935_2_1) or (L_digitata_M_contig22025_2_1) or (L_digitata_M_contig72879_2_1) or (L_digitata_M_contig136550_2_1) or (L_digitata_M_contig57459_1_1) | -
RXN-17605 | 2-hydroxy-2-methylpropanoyl-CoA <-> (S)-3-hydroxybutanoyl-CoA | cytosol | - | L_digitata_M_contig58775_1_1 | -
RXN-17610 | tert-butyl alcohol + dioxygen + NADPH + H+ -> 2-methylpropane-1,2-diol + NADP+ + H2O | cytosol | - | L_digitata_M_contig80706_1_1 | -